Predicted complex ARHGEF10-EPHB2
Organism: Homo sapiens
Complex Portal accession: CPX-21499

Components:
- ARHGEF10 (Rho guanine nucleotide exchange factor 10, UniProt O15013)
- EPHB2 (Ephrin type-B receptor 2, UniProt P29323)

hu.MAP: huMAP3_04936.1
Evidence: machine learning method evidence used in automatic assertion (ECO:0008004)